A KEGG organism pathway
Organism: Vagococcus luciliae (Prokaryotes > Bacteria > Bacilli > Vagococcus)
The steps and any description are KEGG's general ones. This genome's genes are matched to them by orthology.

[Reaction sequence 1]
(1) Acetyl-CoA <=> Acetyl phosphate. Acetyl-CoA + Orthophosphate <=> CoA + Acetyl phosphate (R00230, EC 2.3.1.8). Catalysed by phosphate acetyltransferase: pta_1 (G314FT_01610).
(2) Acetyl phosphate <=> Acetate. ATP + Acetate <=> ADP + Acetyl phosphate (R00315, EC 2.7.2.1). Catalysed by acetate kinase: ackA (G314FT_08380).

[Further reactions]
* Acetyl-CoA => Malonyl-CoA. ATP + Acetyl-CoA + HCO3- <=> ADP + Orthophosphate + Malonyl-CoA (R00742, EC 6.4.1.2). Catalysed by acetyl-CoA carboxylase, biotin carboxylase subunit: cfiB (G314FT_13500); acetyl-CoA carboxylase carboxyl transferase subunit alpha: accA (G314FT_13520); acetyl-CoA carboxylase carboxyl transferase subunit beta: accD (G314FT_13510); acetyl-CoA carboxylase biotin carboxyl carrier protein: accB (G314FT_13480).
* Acetoacetyl-CoA => Acetyl-CoA. 2 Acetyl-CoA <=> CoA + Acetoacetyl-CoA (R00238, EC 2.3.1.9). Catalysed by acetyl-CoA C-acetyltransferase: thlA (G314FT_09890).
* Acetyl-CoA => Pyruvate. 2 Reduced ferredoxin + Acetyl-CoA + CO2 + 2 H+ <=> 2 Oxidized ferredoxin + Pyruvate + CoA (R01196, EC 1.2.7.1). Catalysed by pyruvate-ferredoxin/flavodoxin oxidoreductase: G314FT_10450.
* Acetyl-CoA => Pyruvate. Pyruvate + CoA + Oxidized flavodoxin <=> Acetyl-CoA + CO2 + Reduced flavodoxin (R10866, EC 1.2.8.1). Catalysed by pyruvate-ferredoxin/flavodoxin oxidoreductase: G314FT_10450.
* Pyruvate => Phosphoenolpyruvate. ATP + Pyruvate + Orthophosphate <=> AMP + Phosphoenolpyruvate + Diphosphate (R00206, EC 2.7.9.1). Catalysed by pyruvate, orthophosphate dikinase: ppdK (G314FT_18310).
* Pyruvate => Oxaloacetate. ATP + Pyruvate + HCO3- <=> ADP + Orthophosphate + Oxaloacetate (R00344, EC 6.4.1.1). Catalysed by pyruvate carboxylase: pycA (G314FT_11920).
* Formate + Tetrahydrofolate => 10-Formyltetrahydrofolate. Tetrahydrofolate + Formate + ATP <=> ADP + Orthophosphate + 10-Formyltetrahydrofolate (R00943, EC 6.3.4.3). Catalysed by formate--tetrahydrofolate ligase: fhs (G314FT_20310).
* 10-Formyltetrahydrofolate => 5,10-Methenyltetrahydrofolate. 5,10-Methenyltetrahydrofolate + H2O <=> 10-Formyltetrahydrofolate + H+ (R01655, EC 3.5.4.9). Catalysed by methylenetetrahydrofolate dehydrogenase (NADP+) / methenyltetrahydrofolate cyclohydrolase: folD (G314FT_00560); methenyltetrahydrofolate cyclohydrolase: fchA (G314FT_20320).
* 5,10-Methenyltetrahydrofolate => 5,10-Methylenetetrahydrofolate. 5,10-Methylenetetrahydrofolate + NADP+ <=> 5,10-Methenyltetrahydrofolate + NADPH (R01220, EC 1.5.1.5). Catalysed by methylenetetrahydrofolate dehydrogenase (NADP+) / methenyltetrahydrofolate cyclohydrolase: folD.

The pathway described above: Carbon fixation pathways in prokaryotes - Vagococcus luciliae
KEGG pathway vlc00720
Class: Metabolism > Energy metabolism

[Modules complete in this genome]
* Phosphate acetyltransferase-acetate kinase pathway, acetyl-CoA => acetate (M00579)
